Inositol phosphate metabolism - Haematospirillum jordaniae
KEGG pathway hjo00562
Organism: Haematospirillum jordaniae (Prokaryotes > Bacteria > Alphaproteobacteria > Haematospirillum)
Genes are placed on KEGG's reference pathway by orthology. The organism may not use every step.
Class: Metabolism > Carbohydrate metabolism

## Reactions
1D-myo-Inositol 3-phosphate => myo-Inositol. 1D-myo-Inositol 3-phosphate + H2O <=> myo-Inositol + Orthophosphate (R01187, EC 3.1.3.25). Catalysed by myo-inositol-1(or 4)-monophosphatase: AY555_07410.
Inositol 1-phosphate => myo-Inositol. Inositol 1-phosphate + H2O <=> myo-Inositol + Orthophosphate (R01185, EC 3.1.3.25). Catalysed by myo-inositol-1(or 4)-monophosphatase: AY555_07410.
Glycerone phosphate => D-Glyceraldehyde 3-phosphate. D-Glyceraldehyde 3-phosphate <=> Glycerone phosphate (R01015, EC 5.3.1.1). Catalysed by triosephosphate isomerase (TIM): AY555_08880.
myo-Inositol 4-phosphate => myo-Inositol. myo-Inositol 4-phosphate + H2O <=> myo-Inositol + Orthophosphate (R01186, EC 3.1.3.25). Catalysed by myo-inositol-1(or 4)-monophosphatase: AY555_07410.
